2666100.4 (emmamglass/Bacterial_Pathogens_GENRE_Database): Phenylalanine metabolism
Organism: Neisseria brasiliensis
13 reactions and 15 genes.
The model file names no subsystems; reactions are grouped by the subsystem or pathway that their identifiers have in BiGG, VMH, KEGG or MetaCyc, so a group may be only a fragment of its pathway.
The model names genes by KEGG entries, such as lagg:B0E33_10030. These are probably homologs, not this organism's own genes.

reaction | equation | compartment | EC | gene rule | PMID
rxn32389_c: 2-phenylacetamide amidohydrolase | 2-Phenylacetamide + H2O + H+ <-> PACT + NH3 | cytosol | 3.5.1.4 | lagg:B0E33_10030 or vei:Veis_0353 | -
rxn30045_c: Phenylacetate-Coa Ligase | ATP + CoA + PACT -> PPi + AMP + 2 H+ + Phenylacetyl-CoA | cytosol | 6.2.1.30 | dba:Dbac_1405 or dwd:DSCW_47150 | -
rxn16679_c: Phenylacetyl-Coa:Oxygen Oxidoreductase (1,2-Epoxidizing) | Phenylacetyl-CoA + NADPH + O2 + H+ -> 2-(1,2-Epoxy-1,2-dihydrophenyl)acetyl-CoA + H2O + NADP | cytosol | 1.14.13.149 | izh:FEM41_18570 | -
rxn04999_c: phenylacetyl-CoA:quinone oxidoreductase | 2 Chinone + H2O + Phenylacetyl-CoA <-> Phenylglyoxylyl-CoA + 2 Quinol | cytosol | 1.17.5.1 | tmz:Tmz1t_0200 | -
rxn05047_c: phenylglyoxylyl-CoA hydrolase | H2O + Phenylglyoxylyl-CoA -> Benzoylformate + CoA + H+ | cytosol | 3.1.2.25 | tmz:Tmz1t_0200 | -
rxn37816_c: 2,3-Dehydroadipyl-Coa Hydratase | (3S)-3-Hydroxyadipyl-CoA <-> 5-Carboxy-2-pentenoyl-CoA + H2O | cytosol | 4.2.1.17 | dex:HWD60_13890 | -
rxn01037_c: N-Benzoylglycine amidohydrolase | Hippurate + H2O <-> Glycine + Benzoate | cytosol | 3.5.1.32 | nbl:GJV52_12130 | -
rxn05991_c: D-phenylalanine:(acceptor) oxidoreductase (deaminating) | D-Phenylalanine + H2O + A <-> NH3 + Phenylpyruvate + AH2 | cytosol | 1.4.99.1 | nbl:GJV52_01635 | -
rxn38254_c: Phenylalanine Transaminase | L-Glutamate + Phenylpyruvate <-> 2-Oxoglutarate + L-Phenylalanine | cytosol | 2.6.1.1, 2.6.1.5, 2.6.1.57 | nbl:GJV52_01845 or nbl:GJV52_08845 or nbl:GJV52_01770 | -
rxn38314_c: Phenylpyruvate Dioxygenase | O2 + Phenylpyruvate -> 2-Hydroxyphenylacetate + CO2 | cytosol | 1.13.11.27 | nbl:GJV52_09170 | -
rxn33688_c: Caffeoyl-CoA O-methyltransferase | Caffeoyl-CoA + S-Adenosyl-L-methionine <-> S-Adenosyl-homocysteine + H+ + Feruloyl-CoA | cytosol | 2.1.1.104 | npu:Npun_R3683 | -
rxn04024_c: trans-feruloyl-CoA hydro-lyase | Feruloyl-CoA + H2O <-> 4-Hydroxy-3-methoxyphenyl-beta-hydroxypropionyl-CoA | cytosol | 4.2.1.101 | nbl:GJV52_02875 | -
rxn04025_c: 3-Hydroxy-3-(4-Hydroxy-3-Methoxyphenyl)Propionyl-Coa:Vanillin Lyase (Acetyl-Coa-Forming) | 4-Hydroxy-3-methoxyphenyl-beta-hydroxypropionyl-CoA <-> Acetyl-CoA + Vanillin | cytosol | 4.1.2.41 | nbl:GJV52_02875 | -

Genes: lagg:B0E33_10030, vei:Veis_0353, izh:FEM41_18570, dex:HWD60_13890, nbl:GJV52_12130, dba:Dbac_1405, dwd:DSCW_47150, nbl:GJV52_01845, nbl:GJV52_08845, nbl:GJV52_01770, nbl:GJV52_09170, tmz:Tmz1t_0200, nbl:GJV52_01635, nbl:GJV52_02875, npu:Npun_R3683